Organism: Caenorhabditis elegans

Inferred computationally, by protein orthology, from the curated human pathway; names of forms and residue numbers follow that pathway's proteins.

Steps in order:

Step 1: RHOV binds GTP
Reaction: RHOV:GDP [plasma membrane] + GTP [cytosol] -> GDP [cytosol] + RHOV:GTP [plasma membrane]
Where:
  RHOV:GDP = complex of GDP, chw-1
  RHOV:GTP = complex of chw-1, GTP
References, PMID: 9778532, 22339630
Followed by: step 2

Step 2: RHOV binds effectors at the plasma membrane
Reaction: RHOV:GTP [plasma membrane] + RHOV effectors [cytosol] -> RHOV:GTP:RHOV effectors [plasma membrane]
Where:
  RHOV effectors = any of PAK1 dimer, PAK2 dimer, PAK6 (pak-2), Homologues of ARHGAP12, pix-1, CDC42 (cdc-42), chc-1, let-99, magu-4, vab-10, EPHA2 (vab-1), git-1, IQGAP1 dimer, MYO9A (hum-7), nck-1, PAK4 (pak-2), par-6, Homologues of PARD6B, aap-1, spc-1, unc-70(1-2364), lev-11(2-285), Homologues of TXNL1, vang-1
  PAK1 dimer = complex of 2 Homologues of PAK1
  Homologues of PAK1 = any of PAK1 (max-2), PAK1 (pak-1)
  PAK2 dimer = complex of 2 Homologues of PAK2
  Homologues of PAK2 = any of PAK2 (max-2), PAK2 (pak-1)
  Homologues of ARHGAP12 = any of pac-1, tag-325(1-846)
  IQGAP1 dimer = complex of 2 pes-7
  Homologues of PARD6B = any of PARD6B (C09G1.4), par-6
  Homologues of TXNL1 = any of txl-1, TXNL1 (Y55F3AR.2)
  RHOV:GTP:RHOV effectors = complex of RHOV:GTP, RHOV effectors
References, PMID: 14521508, 31871319, 9778532, 22339630, 17355222

Participating genes (26): C09G1.4, Y55F3AR.2, aap-1, cdc-42, chc-1, chw-1, git-1, hum-7, let-99, lev-11, magu-4, max-2, nck-1, pac-1, pak-1, pak-2, par-6, pes-7, pix-1, spc-1, tag-325, txl-1, unc-70, vab-1, vab-10, vang-1

These steps make up the pathway: RHOV GTPase cycle
Reactome R-CEL-9013424

Parent pathway: RHO GTPase cycle

References, PMID: 29189096, 25354898, 17761159, 27707839, 21686277, 24388711, 20405038, 31956375, 33767988, 26555387, 18351666, 33195688